# DNA damage response > homologous recombination repair (HR) > Smc5-Smc6 complex > NSE2-SMC5-SMC6 subcomplex > SUMO-ligase component HYP2/NSE2

Organism: Setaria italica
Source: MapMan bin assignment (PLAZA 5.0)

Genes assigned to this bin (1):
- Seita.3G146900

Identifier: 14.3.6.1.3
Parent bin: DNA damage response > homologous recombination repair (HR) > Smc5-Smc6 complex > NSE2-SMC5-SMC6 subcomplex
